Fatty Acid Degradation in Euryhalocaulis caribicus JL2009
Subsystem of EMBL GEMs Euryhalocaulis caribicus JL2009, a genome-scale metabolic model of Euryhalocaulis caribicus JL2009. It holds 3 reactions and 5 genes.
The model file names no subsystems; reactions are grouped by the subsystem or pathway that their identifiers have in BiGG, VMH, KEGG or MetaCyc, so a group may be only a fragment of its pathway.

1. Acyl-CoA dehydrogenase (butanoyl-CoA) (ACOAD1), EC 1.3.99.2
   Crotonoyl-CoA + H+ + NADH => Butanoyl-CoA + NAD+  (cytosol)
   Genes: WP_022698039.1 or WP_022698216.1

2. Acyl-CoA dehydrogenase (hexanoyl-CoA) (ACOAD2), EC 1.3.1.44
   H+ + Trans-Hex-2-enoyl-CoA + NADH => Hexanoyl-CoA (n-C6:0CoA) + NAD+  (cytosol)
   Genes: WP_022696496.1 or WP_022698039.1 or WP_022698216.1

3. Fatty acid  CoA ligase  tetradecanoate (FACOAL140)
   ATP + CoA + Tetradecanoate (n-C14:0) => AMP + Diphosphate + Tetradecanoyl-CoA (n-C14:0CoA)  (cytosol)
   Genes: WP_022698097.1 or WP_022698798.1